Organism: Physcomitrium patens
Source: MapMan bin assignment (PLAZA 5.0)

Genes assigned to this bin (1):
- LOC112275288 (protein SGT1 homolog B)

MapMan bin: Protein homeostasis > protein quality control > Hsp90 chaperone system > Hsp90-co-chaperone (SGT1)
Identifier: 19.1.6.3
Parent bin: Protein homeostasis > protein quality control > Hsp90 chaperone system
